One subsystem of KBase model GCF_000183665.1, a genome-scale metabolic model of Candidatus Liberibacter solanacearum CLso-ZC1: 13 reactions and 9 genes.
The model file names no subsystems; reactions are grouped by the subsystem or pathway that their identifiers have in BiGG, VMH, KEGG or MetaCyc, so a group may be only a fragment of its pathway.

1. ATP:L-aspartate 4-phosphotransferase, EC 2.7.2.4
   ATP + L-Aspartate <=> ADP + 4-Phospho-L-aspartate  (cytosol)
   Genes: CKC_RS04615

2. L-Aspartate-4-semialdehyde:NADP+ oxidoreductase (phosphorylating), EC 1.2.1.11
   NADPH + H+ + 4-Phospho-L-aspartate => NADP + Phosphate + L-Aspartate4-semialdehyde  (cytosol)
   Genes: CKC_RS02555

3. L-Homoserine:NAD+ oxidoreductase, EC 1.1.1.3
   NAD + L-Homoserine <=> NADH + H+ + L-Aspartate4-semialdehyde  (cytosol)
   Genes: CKC_RS04470

4. L-Homoserine:NADP+ oxidoreductase, EC 1.1.1.3
   NADP + L-Homoserine <=> NADPH + H+ + L-Aspartate4-semialdehyde  (cytosol)
   Genes: CKC_RS04470

5. 5,10-Methylenetetrahydrofolate:glycine hydroxymethyltransferase, EC 2.1.2.1
   H2O + Glycine + 5-10-Methylenetetrahydrofolate <=> L-Serine + Tetrahydrofolate  (cytosol)
   Genes: glyA

6. L-serine hydro-lyase [adding 1-C-(indol-3-yl)glycerol 3-phosphate; L-tryptophan and glyceraldehyde-3-phosphate-forming], EC 4.2.1.20
   L-Serine + Indoleglycerol phosphate => H2O + L-Tryptophan + Glyceraldehyde3-phosphate  (cytosol)

7. ATP:L-homoserine O-phosphotransferase, EC 2.7.1.39
   ATP + L-Homoserine <=> ADP + H+ + O-Phospho-L-homoserine  (cytosol)
   Genes: CKC_RS01270

8. O-phospho-L-homoserine phosphate-lyase (adding water;L-threonine-forming), EC 4.2.3.1, 4.2.99.2
   H2O + O-Phospho-L-homoserine => Phosphate + L-Threonine  (cytosol)
   Genes: thrC

9. L-threonine ammonia-lyase (2-oxobutanoate-forming), EC 4.3.1.19
   L-Threonine => NH3 + 2-Oxobutyrate  (cytosol)

10. O-phospho-L-serine phosphohydrolase, EC 3.1.3.3
   H2O + phosphoserine => Phosphate + L-Serine  (cytosol)
   Genes: serB

11. Succinyl-CoA:glycine C-succinyl-transferase(decarboxylating), EC 2.3.1.37
   Glycine + H+ + Succinyl-CoA => CoA + CO2 + 5-Aminolevulinate  (cytosol)
   Genes: hemA

12. 3-Phosphoserine:2-oxoglutarate aminotransferase, EC 2.6.1.52
   2-Oxoglutarate + phosphoserine <=> L-Glutamate + 3-Phosphonooxypyruvate  (cytosol)
   Genes: CKC_RS04885

13. 3-Phospho-D-glycerate:NAD+ 2-oxidoreductase, EC 1.1.1.95
   NAD + 3-Phosphoglycerate => NADH + H+ + 3-Phosphonooxypyruvate  (cytosol)

Genes: CKC_RS04615, glyA, CKC_RS04470, CKC_RS02555, CKC_RS01270, serB, thrC, hemA, CKC_RS04885

Subsystem: Glycine, serine and threonine metabolism